Organism: Solanum lycopersicum
Source: MapMan bin assignment (PLAZA 5.0)

Regulatory protein (1):
LOC101254107

Regulatory protein (1):
LOC101255894

Lignin polymerization scaffold protein (7):
LOC101255546, LOC101248378, LOC101244834, LOC101244870, LOC101244987, Solyc02g088160.4, LOC101263718

MapMan bin: Cell wall organisation > Casparian strip formation
Identifier: 21.10
Parent bin: Cell wall organisation
Child terms with annotated genes: Cell wall organisation > Casparian strip formation > regulatory protein (MYB36) (1); Cell wall organisation > Casparian strip formation > regulatory protein (ESB1) (1); Cell wall organisation > Casparian strip formation > lignin polymerization scaffold protein (CASP) (7)
